Organism: Candidatus Frankia alpina. Proteins placed by automatic annotation (unreviewed entries).

Member: diacylglycerol O-acyltransferase (EC 2.3.1.20). Genes: E7Y31_08945 (A0A4S5ER02)
  an acyl-CoA + a 1,2-diacyl-sn-glycerol = a triacyl-sn-glycerol + CoA [RHEA:10868]

Pathway: triacylglycerol biosynthesis (glycerolipid metabolism) in Candidatus Frankia alpina.
